EMBL GEMs Fructobacillus ficulneus JCM 12225: Transport, Inner Membrane
Organism: Fructobacillus ficulneus JCM 12225
46 reactions and 13 genes.
The model file names no subsystems; reactions are grouped by the subsystem or pathway that their identifiers have in BiGG, VMH, KEGG or MetaCyc, so a group may be only a fragment of its pathway.

reaction | equation | compartment | EC | gene rule | PMID
1,2 diacylglycerol transport via flipping (periplasm to cytoplasm, n-C12:0) | 1,2-Diacyl-sn-glycerol (didodecanoyl, n-C12:0) [periplasm] => 1,2-Diacyl-sn-glycerol (didodecanoyl, n-C12:0) [cytosol] | several | - | - | -
1,2 diacylglycerol transport via flipping (periplasm to cytoplasm, n-C14:0) | 1,2-Diacyl-sn-glycerol (ditetradecanoyl, n-C14:0) [periplasm] => 1,2-Diacyl-sn-glycerol (ditetradecanoyl, n-C14:0) [cytosol] | several | - | - | -
1,2 diacylglycerol transport via flipping (periplasm to cytoplasm, n-C16:1) | 1,2-Diacyl-sn-glycerol (dihexadec-9-enoyl, n-C16:1) [periplasm] => 1,2-Diacyl-sn-glycerol (dihexadec-9-enoyl, n-C16:1) [cytosol] | several | - | - | -
1,2 diacylglycerol transport via flipping (periplasm to cytoplasm, n-C18:0) | 1,2-Diacyl-sn-glycerol (dioctadecanoyl, n-C18:0) [periplasm] => 1,2-Diacyl-sn-glycerol (dioctadecanoyl, n-C18:0) [cytosol] | several | - | - | -
1,2 diacylglycerol transport via flipping (periplasm to cytoplasm, n-C18:1) | 1,2-Diacyl-sn-glycerol (dioctadec-11-enoyl, n-C18:1) [periplasm] => 1,2-Diacyl-sn-glycerol (dioctadec-11-enoyl, n-C18:1) [cytosol] | several | - | - | -
2-Acyl-sn-glycero-3-phosphatidate (n-C16:1) transporter via facilitated diffusion (periplasm) | 2-hexadec-9-enoyl-sn-glycerol 3-phosphate [periplasm] => 2-hexadec-9-enoyl-sn-glycerol 3-phosphate [cytosol] | several | - | - | -
2-Acyl-sn-glycero-3-phosphoethanolamine (n-C14:1) transporter via facilitated diffusion (periplasm) | 2-Acyl-sn-glycero-3-phosphoethanolamine (n-C14:1) [periplasm] => 2-Acyl-sn-glycero-3-phosphoethanolamine (n-C14:1) [cytosol] | several | - | - | -
2-Acyl-sn-glycero-3-phosphoethanolamine (n-C16:0) transporter via facilitated diffusion (periplasm) | 2-Acyl-sn-glycero-3-phosphoethanolamine (n-C16:0) [periplasm] => 2-Acyl-sn-glycero-3-phosphoethanolamine (n-C16:0) [cytosol] | several | - | - | -
2-Acyl-sn-glycero-3-phosphoglycerol (n-C16:0) transporter via facilitated diffusion (periplasm) | 2-Acyl-sn-glycero-3-phosphoglycerol (n-C16:0) [periplasm] => 2-Acyl-sn-glycero-3-phosphoglycerol (n-C16:0) [cytosol] | several | - | - | -
2DHGLCNkt tpp | H+ [periplasm] + 2-Dehydro-D-gluconate [periplasm] => H+ [cytosol] + 2-Dehydro-D-gluconate [cytosol] | several | - | - | -
Adenine transport via proton symport (reversible) (periplasm) | Adenine [periplasm] + H+ [periplasm] <=> Adenine [cytosol] + H+ [cytosol] | several | - | WP_061993810.1 | -
Adenosine transport in via proton symport (periplasm) | Adenosine [periplasm] + H+ [periplasm] <=> Adenosine [cytosol] + H+ [cytosol] | several | - | - | -
L-alanine transport in via proton symport (periplasm) | L-Alanine [periplasm] + H+ [periplasm] => L-Alanine [cytosol] + H+ [cytosol] | several | - | WP_061993009.1 or WP_061993475.1 | -
L-arginine transport via ABC system (periplasm) | ATP [cytosol] + H2O [cytosol] + L-Arginine [periplasm] => ADP [cytosol] + L-Arginine [cytosol] + H+ [cytosol] + Phosphate [cytosol] | several | 3.6.3.21 | WP_061993170.1 and WP_083989229.1 | -
Arginine/agmatine antiport (periplasm) | Agmatine [cytosol] + L-Arginine [periplasm] <=> L-Arginine [cytosol] + Agmatine [periplasm] | several | - | WP_061992926.1 | -
L-ascorbate transport via PEP:Pyr PTS (periplasm) | Phosphoenolpyruvate [cytosol] + L-Ascorbate [periplasm] => L-ascorbate-6-phosphate [cytosol] + Pyruvate [cytosol] | several | - | - | -
Beta-alanine transport in via proton symport (periplasm) | Beta-Alanine [periplasm] + H+ [periplasm] => Beta-Alanine [cytosol] + H+ [cytosol] | several | - | WP_061993009.1 or WP_061993475.1 | -
Catechol transport via diffusion   periplasm | Catechol [periplasm] <=> Catechol [cytosol] | several | - | - | -
Cytidine transport in via proton symport (periplasm) | Cytidine [periplasm] + H+ [periplasm] <=> Cytidine [cytosol] + H+ [cytosol] | several | - | - | -
D-alanine transport in via proton symport (periplasm) | D-Alanine [periplasm] + H+ [periplasm] => D-Alanine [cytosol] + H+ [cytosol] | several | - | WP_061993009.1 or WP_061993475.1 | -
D-serine transport in via proton symport (periplasm) | H+ [periplasm] + D-Serine [periplasm] => H+ [cytosol] + D-Serine [cytosol] | several | - | WP_061993009.1 or WP_061993475.1 | -
Formaldehyde transport via diffusion (periplasm) | Formaldehyde [periplasm] <=> Formaldehyde [cytosol] | several | - | none (spontaneous) | -
D-glucose transport in via proton symport (periplasm) | D-Glucose [periplasm] + H+ [periplasm] => D-Glucose [cytosol] + H+ [cytosol] | several | - | WP_061993051.1 | -
Glycerol-3-phosphate : phosphate antiporter (periplasm) | Phosphate [cytosol] + Glycerol 3-phosphate [periplasm] => Glycerol 3-phosphate [cytosol] + Phosphate [periplasm] | several | - | WP_061993585.1 | -
Glycine transport in via proton symport (periplasm) | Glycine [periplasm] + H+ [periplasm] => Glycine [cytosol] + H+ [cytosol] | several | - | WP_061993009.1 or WP_061993475.1 | -
H2O transport via diffusion (periplasm) | H2O [periplasm] <=> H2O [cytosol] | several | - | WP_061992915.1 (can also be spontaneous) | -
L-histidine transport via ABC system (periplasm) | ATP [cytosol] + H2O [cytosol] + L-Histidine [periplasm] => ADP [cytosol] + H+ [cytosol] + L-Histidine [cytosol] + Phosphate [cytosol] | several | 3.6.3.21 | WP_061993170.1 and WP_083989229.1 | -
L-lysine transport via ABC system (periplasm) | ATP [cytosol] + H2O [cytosol] + L-Lysine [periplasm] => ADP [cytosol] + H+ [cytosol] + L-Lysine [cytosol] + Phosphate [cytosol] | several | 3.6.3.21 | WP_061993170.1 and WP_083989229.1 | -
L-lysine transport in via proton symport (periplasm) | H+ [periplasm] + L-Lysine [periplasm] => H+ [cytosol] + L-Lysine [cytosol] | several | - | WP_061992604.1 | -
S-methylmethionine permease (periplasm) | H+ [periplasm] + S-Methyl-L-methionine [periplasm] => H+ [cytosol] + S-Methyl-L-methionine [cytosol] | several | - | WP_061992662.1 | -
Phosphatidate transport via ABC system (n-C12:0, periplasm) | ATP [cytosol] + H2O [cytosol] + 1,2-didodecanoyl-sn-glycerol 3-phosphate [cytosol] => ADP [cytosol] + H+ [cytosol] + Phosphate [cytosol] + 1,2-didodecanoyl-sn-glycerol 3-phosphate [periplasm] | several | - | WP_061992957.1 | -
Phosphatidate transport via ABC system (n-C14:0, periplasm) | ATP [cytosol] + H2O [cytosol] + 1,2-ditetradecanoyl-sn-glycerol 3-phosphate [cytosol] => ADP [cytosol] + H+ [cytosol] + Phosphate [cytosol] + 1,2-ditetradecanoyl-sn-glycerol 3-phosphate [periplasm] | several | - | WP_061992957.1 | -
Phosphatidate transport via ABC system (n-C16:0, periplasm) | ATP [cytosol] + H2O [cytosol] + 1,2-dihexadecanoyl-sn-glycerol 3-phosphate [cytosol] => ADP [cytosol] + H+ [cytosol] + Phosphate [cytosol] + 1,2-dihexadecanoyl-sn-glycerol 3-phosphate [periplasm] | several | - | WP_061992957.1 | -
Phosphatidate transport via ABC system (n-C16:1, periplasm) | ATP [cytosol] + H2O [cytosol] + 1,2-dihexadec-9-enoyl-sn-glycerol 3-phosphate [cytosol] => ADP [cytosol] + H+ [cytosol] + Phosphate [cytosol] + 1,2-dihexadec-9-enoyl-sn-glycerol 3-phosphate [periplasm] | several | - | WP_061992957.1 | -
Phosphatidate transport via ABC system (n-C18:0, periplasm) | ATP [cytosol] + H2O [cytosol] + 1,2-dioctadecanoyl-sn-glycerol 3-phosphate [cytosol] => ADP [cytosol] + H+ [cytosol] + Phosphate [cytosol] + 1,2-dioctadecanoyl-sn-glycerol 3-phosphate [periplasm] | several | - | WP_061992957.1 | -
Phosphatidate transport via ABC system (n-C18:1, periplasm) | ATP [cytosol] + H2O [cytosol] + 1,2-dioctadec-11-enoyl-sn-glycerol 3-phosphate [cytosol] => ADP [cytosol] + H+ [cytosol] + Phosphate [cytosol] + 1,2-dioctadec-11-enoyl-sn-glycerol 3-phosphate [periplasm] | several | - | WP_061992957.1 | -
Phosphatidylethanolamine transport via ABC system (n-C12:0, periplasm) | ATP [cytosol] + H2O [cytosol] + Phosphatidylethanolamine (didodecanoyl, n-C12:0) [cytosol] => ADP [cytosol] + H+ [cytosol] + Phosphate [cytosol] + Phosphatidylethanolamine (didodecanoyl, n-C12:0) [periplasm] | several | - | WP_061992957.1 | -
Phosphatidylethanolamine transport via ABC system (n-C14:0, periplasm) | ATP [cytosol] + H2O [cytosol] + Phosphatidylethanolamine (ditetradecanoyl, n-C14:0) [cytosol] => ADP [cytosol] + H+ [cytosol] + Phosphate [cytosol] + Phosphatidylethanolamine (ditetradecanoyl, n-C14:0) [periplasm] | several | - | WP_061992957.1 | -
Phosphatidylethanolamine transport via ABC system (n-C14:1, periplasm) | ATP [cytosol] + H2O [cytosol] + Phosphatidylethanolamine (ditetradec-7-enoyl, n-C14:1) [cytosol] => ADP [cytosol] + H+ [cytosol] + Phosphate [cytosol] + Phosphatidylethanolamine (ditetradec-7-enoyl, n-C14:1) [periplasm] | several | - | WP_061992957.1 | -
Phosphatidylethanolamine transport via ABC system (n-C16:0, periplasm) | ATP [cytosol] + H2O [cytosol] + Phosphatidylethanolamine (dihexadecanoyl, n-C16:0) [cytosol] => ADP [cytosol] + H+ [cytosol] + Phosphate [cytosol] + Phosphatidylethanolamine (dihexadecanoyl, n-C16:0) [periplasm] | several | - | WP_061992957.1 | -
Phosphatidylethanolamine transport via ABC system (n-C18:0, periplasm) | ATP [cytosol] + H2O [cytosol] + Phosphatidylethanolamine (dioctadecanoyl, n-C18:0) [cytosol] => ADP [cytosol] + H+ [cytosol] + Phosphate [cytosol] + Phosphatidylethanolamine (dioctadecanoyl, n-C18:0) [periplasm] | several | - | WP_061992957.1 | -
Phosphatidylethanolamine transport via ABC system (n-C18:1, periplasm) | ATP [cytosol] + H2O [cytosol] + Phosphatidylethanolamine (dioctadec-11-enoyl, n-C18:1) [cytosol] => ADP [cytosol] + H+ [cytosol] + Phosphate [cytosol] + Phosphatidylethanolamine (dioctadec-11-enoyl, n-C18:1) [periplasm] | several | - | WP_061992957.1 | -
Phosphatidylglycerol transport via ABC system (n-C16:0, periplasm) | ATP [cytosol] + H2O [cytosol] + Phosphatidylglycerol (dihexadecanoyl, n-C16:0) [cytosol] => ADP [cytosol] + H+ [cytosol] + Phosphate [cytosol] + Phosphatidylglycerol (dihexadecanoyl, n-C16:0) [periplasm] | several | - | WP_061992957.1 | -
Quinate transport (periplasm) | Quinate [periplasm] <=> Quinate [cytosol] | several | - | - | -
D-arabinose transport via proton symport (periplasm) | H+ [periplasm] + D Arabinose [periplasm] => H+ [cytosol] + D Arabinose [cytosol] | several | - | - | -
D-arabinose transport via proton antiport (periplasm) | H+ [periplasm] + D Arabinose [cytosol] => H+ [cytosol] + D Arabinose [periplasm] | several | - | WP_061993050.1 | -